# Terpenoid backbone biosynthesis - Paraconexibacter sp. AEG42_29
KEGG pathway parq00900
Organism: Paraconexibacter sp. AEG42_29 (Prokaryotes > Bacteria > Actinomycetota > Paraconexibacter)
The steps and any description are KEGG's general ones. This genome's genes are matched to them by orthology.
Only part of this genome's gene assignments is listed here.
Class: Metabolism > Metabolism of terpenoids and polyketides

[C5 isoprenoid biosynthesis, non-mevalonate pathway (module M00096, complete in this genome)]
1) D-Glyceraldehyde 3-phosphate + Pyruvate <=> 1-Deoxy-D-xylulose 5-phosphate. Pyruvate + D-Glyceraldehyde 3-phosphate <=> 1-Deoxy-D-xylulose 5-phosphate + CO2 (R05636, EC 2.2.1.7). Catalysed by 1-deoxy-D-xylulose-5-phosphate synthase: dxs (DSM112329_03062).
2) 1-Deoxy-D-xylulose 5-phosphate => 2-C-Methyl-D-erythritol 4-phosphate. 2-C-Methyl-D-erythritol 4-phosphate + NADP+ <=> 1-Deoxy-D-xylulose 5-phosphate + NADPH + H+ (R05688, EC 1.1.1.267). Catalysed by 1-deoxy-D-xylulose-5-phosphate reductoisomerase: dxr (DSM112329_02424).
3) 2-C-Methyl-D-erythritol 4-phosphate => 4-(Cytidine 5'-diphospho)-2-C-methyl-D-erythritol. 2-C-Methyl-D-erythritol 4-phosphate + CTP <=> 4-(Cytidine 5'-diphospho)-2-C-methyl-D-erythritol + Diphosphate (R05633, EC 2.7.7.60). Catalysed by 2-C-methyl-D-erythritol 4-phosphate cytidylyltransferase: ispD (DSM112329_03950).
4) 4-(Cytidine 5'-diphospho)-2-C-methyl-D-erythritol => 2-Phospho-4-(cytidine 5'-diphospho)-2-C-methyl-D-erythritol. 4-(Cytidine 5'-diphospho)-2-C-methyl-D-erythritol + ATP <=> 2-Phospho-4-(cytidine 5'-diphospho)-2-C-methyl-D-erythritol + ADP (R05634, EC 2.7.1.148). Catalysed by 4-diphosphocytidyl-2-C-methyl-D-erythritol kinase: ispE (DSM112329_04354).
5) 2-Phospho-4-(cytidine 5'-diphospho)-2-C-methyl-D-erythritol => 2-C-Methyl-D-erythritol 2,4-cyclodiphosphate. 2-Phospho-4-(cytidine 5'-diphospho)-2-C-methyl-D-erythritol <=> 2-C-Methyl-D-erythritol 2,4-cyclodiphosphate + CMP (R05637, EC 4.6.1.12). Catalysed by 2-C-methyl-D-erythritol 2,4-cyclodiphosphate synthase: ispF (DSM112329_03948).
6) 2-C-Methyl-D-erythritol 2,4-cyclodiphosphate => 1-Hydroxy-2-methyl-2-butenyl 4-diphosphate. 2-C-Methyl-D-erythritol 2,4-cyclodiphosphate + 2 Reduced ferredoxin <=> 1-Hydroxy-2-methyl-2-butenyl 4-diphosphate + H2O + 2 Oxidized ferredoxin (R08689, EC 1.17.7.1). Catalysed by (E)-4-hydroxy-3-methylbut-2-enyl-diphosphate synthase: ispG (DSM112329_02438). Alternatively: 1-Hydroxy-2-methyl-2-butenyl 4-diphosphate + H2O + Oxidized flavodoxin <=> 2-C-Methyl-D-erythritol 2,4-cyclodiphosphate + Reduced flavodoxin (R10859, EC 1.17.7.3). Catalysed by (E)-4-hydroxy-3-methylbut-2-enyl-diphosphate synthase: ispG.
7) 1-Hydroxy-2-methyl-2-butenyl 4-diphosphate => Isopentenyl diphosphate. 1-Hydroxy-2-methyl-2-butenyl 4-diphosphate + 2 Reduced ferredoxin + 2 H+ <=> Isopentenyl diphosphate + 2 Oxidized ferredoxin + H2O (R05884, EC 1.17.7.4). Catalysed by 4-hydroxy-3-methylbut-2-en-1-yl diphosphate reductase: ispH2 (DSM112329_03525).
8) Isopentenyl diphosphate <=> Dimethylallyl diphosphate (R01123, EC 5.3.3.2). Catalysed by isopentenyl-diphosphate Delta-isomerase: fni (DSM112329_00918).

[C10-C20 isoprenoid biosynthesis, bacteria (module M00364, complete in this genome)]
1) Dimethylallyl diphosphate + Isopentenyl diphosphate => Geranyl diphosphate. Dimethylallyl diphosphate + Isopentenyl diphosphate <=> Diphosphate + Geranyl diphosphate (R01658, EC 2.5.1.1). Catalysed by geranylgeranyl diphosphate synthase, type II: DSM112329_03063.
2) Geranyl diphosphate + Isopentenyl diphosphate => trans,trans-Farnesyl diphosphate. Geranyl diphosphate + Isopentenyl diphosphate <=> Diphosphate + trans,trans-Farnesyl diphosphate (R02003, EC 2.5.1.10). Catalysed by geranylgeranyl diphosphate synthase, type II: DSM112329_03063.
3) trans,trans-Farnesyl diphosphate + Isopentenyl diphosphate => Geranylgeranyl diphosphate. trans,trans-Farnesyl diphosphate + Isopentenyl diphosphate <=> Diphosphate + Geranylgeranyl diphosphate (R02061, EC 2.5.1.29). Catalysed by geranylgeranyl diphosphate synthase, type II: DSM112329_03063.

[Further reactions]
- Acetyl-CoA <=> Acetoacetyl-CoA. 2 Acetyl-CoA <=> CoA + Acetoacetyl-CoA (R00238, EC 2.3.1.9). Catalysed by acetyl-CoA C-acetyltransferase: fadA_1 (DSM112329_00867).
- 1-Hydroxy-2-methyl-2-butenyl 4-diphosphate => Dimethylallyl diphosphate. Dimethylallyl diphosphate + 2 Oxidized ferredoxin + H2O <=> 1-Hydroxy-2-methyl-2-butenyl 4-diphosphate + 2 Reduced ferredoxin + 2 H+ (R08210, EC 1.17.7.4). Catalysed by 4-hydroxy-3-methylbut-2-en-1-yl diphosphate reductase: ispH2.
- trans,trans-Farnesyl diphosphate => di-trans,poly-cis-Undecaprenyl diphosphate. trans,trans-Farnesyl diphosphate + 8 Isopentenyl diphosphate <=> di-trans,poly-cis-Undecaprenyl diphosphate + 8 Diphosphate (R06447, EC 2.5.1.31). Catalysed by undecaprenyl diphosphate synthase: uppS (DSM112329_02420).

[Modules complete in this genome]
- C10-C20 isoprenoid biosynthesis, bacteria (M00364)
- C5 isoprenoid biosynthesis, non-mevalonate pathway (M00096)
